Organism: Spirodela polyrhiza
Source: MapMan bin assignment (PLAZA 5.0)

Genes assigned to this bin (15):
Spipo26G0022300, Spipo12G0011200, Spipo15G0026200, Spipo20G0023500, Spipo18G0014500, Spipo12G0035400, Spipo10G0042100, Spipo10G0022400, Spipo8G0048000, Spipo13G0017700, Spipo14G0030300, Spipo14G0024500, Spipo7G0057200, Spipo22G0041600, Spipo7G0055400

MapMan bin: Vesicle trafficking > post-Golgi trafficking > vesicle tethering > RAB-GTPase activities > A-class RAB GTPase
Identifier: 22.3.4.1.1
Parent bin: Vesicle trafficking > post-Golgi trafficking > vesicle tethering > RAB-GTPase activities
